A KEGG organism pathway
Organism: Sutcliffiella cohnii (Prokaryotes > Bacteria > Bacilli > Sutcliffiella)
Genes are placed on KEGG's reference pathway by orthology. The organism may not use every step.
Only part of this genome's gene assignments is listed here.

Reactions
  UDP-N-acetyl-alpha-D-glucosamine => UDP-N-acetyl-3-(1-carboxyvinyl)-D-glucosamine. Phosphoenolpyruvate + UDP-N-acetyl-alpha-D-glucosamine <=> UDP-N-acetyl-3-(1-carboxyvinyl)-D-glucosamine + Orthophosphate (R00660, EC 2.5.1.7). Catalysed by UDP-N-acetylglucosamine 1-carboxyvinyltransferase: BC6307_22140.
  UDP-N-acetylmuramoyl-L-alanine => UDP-N-acetylmuramoyl-L-alanyl-D-glutamate. ATP + UDP-N-acetylmuramoyl-L-alanine + D-Glutamate <=> ADP + Orthophosphate + UDP-N-acetylmuramoyl-L-alanyl-D-glutamate (R02783, EC 6.3.2.9). Catalysed by UDP-N-acetylmuramoylalanine--D-glutamate ligase: murD (BC6307_13055).
  UDPMurNAc(oyl-L-Ala-D-gamma-Glu-L-Lys-D-Ala-D-Ala) + di-trans,poly-cis-Undecaprenyl phosphate => MurAc(oyl-L-Ala-D-gamma-Glu-L-Lys-D-Ala-D-Ala)-diphospho-undecaprenol. UDPMurNAc(oyl-L-Ala-D-gamma-Glu-L-Lys-D-Ala-D-Ala) + di-trans,poly-cis-Undecaprenyl phosphate <=> UMP + MurAc(oyl-L-Ala-D-gamma-Glu-L-Lys-D-Ala-D-Ala)-diphospho-undecaprenol (R05629, EC 2.7.8.13). Catalysed by phospho-N-acetylmuramoyl-pentapeptide-transferase: BC6307_13060.
  UDP-N-acetylmuramoyl-L-alanyl-D-glutamate => UDP-N-acetylmuramoyl-L-alanyl-gamma-D-glutamyl-meso-2,6-diaminopimelate. ATP + UDP-N-acetylmuramoyl-L-alanyl-D-glutamate + meso-2,6-Diaminoheptanedioate <=> ADP + Orthophosphate + UDP-N-acetylmuramoyl-L-alanyl-gamma-D-glutamyl-meso-2,6-diaminopimelate (R02788, EC 6.3.2.13). Catalysed by UDP-N-acetylmuramoyl-L-alanyl-D-glutamate--2,6-diaminopimelate ligase: BC6307_13065.
  UDP-N-acetylmuramoyl-L-alanyl-D-glutamyl-6-carboxy-L-lysyl-D-alanyl-D-alanine + di-trans,poly-cis-Undecaprenyl phosphate => Undecaprenyl-diphospho-N-acetylmuramoyl-L-alanyl-D-glutamyl-meso-2,6-diaminopimeloyl-D-alanyl-D-alanine. UDP-N-acetylmuramoyl-L-alanyl-D-glutamyl-6-carboxy-L-lysyl-D-alanyl-D-alanine + di-trans,poly-cis-Undecaprenyl phosphate <=> UMP + Undecaprenyl-diphospho-N-acetylmuramoyl-L-alanyl-D-glutamyl-meso-2,6-diaminopimeloyl-D-alanyl-D-alanine (R05630, EC 2.7.8.13). Catalysed by phospho-N-acetylmuramoyl-pentapeptide-transferase: BC6307_13060.
  trans,trans-Farnesyl diphosphate => di-trans,poly-cis-Undecaprenyl diphosphate. trans,trans-Farnesyl diphosphate + 8 Isopentenyl diphosphate <=> di-trans,poly-cis-Undecaprenyl diphosphate + 8 Diphosphate (R06447, EC 2.5.1.31). Catalysed by undecaprenyl diphosphate synthase: BC6307_11665, BC6307_12445.

Other genes on the map
  BC6307_13050: stage V sporulation protein E [K03588; EC 2.4.99.28]
  BC6307_10055: hypothetical protein [K05366; EC 2.4.99.28, 3.4.16.4]
  BC6307_00645: D-alanyl-D-alanine carboxypeptidase [K07258; EC 3.4.16.4]
  BC6307_09855: D-alanyl-D-alanine carboxypeptidase [K07258; EC 3.4.16.4]
  BC6307_11025: peptidase M15 [K07260; EC 3.4.17.14]
  BC6307_13070: stage V sporulation protein D [K08384]

This pathway is Peptidoglycan biosynthesis - Sutcliffiella cohnii.
KEGG pathway bcoh00550
Class: Metabolism > Glycan biosynthesis and metabolism

Peptidoglycan is a macromolecule made of long aminosugar strands cross-linked by short peptides. It forms the cell wall in bacteria surrounding the cytoplasmic membrane. The glycan strands are typically comprised of repeating N-acetylglucosamine (GlcNAc) and N-acetylmuramic acid (MurNAc) disaccharides. Each MurNAc is linked to a peptide of three to five amino acid residues. Disaccharide subunits are first assembled on the cytoplasmic side of the bacterial membrane on a polyisoprenoid anchor (lipid I and II). Polymerization of disaccharide subunits by transglycosylases and cross-linking of glycan strands by transpeptidases occur on the other side of the membrane. Bacterial cell wall biosynthesis inhibitors form a major class of antibiotics.
